Xylan Metabolism in Paraburkholderia sprentiae WSM5005
Subsystem of EMBL GEMs Paraburkholderia sprentiae WSM5005, a genome-scale metabolic model of Paraburkholderia sprentiae WSM5005. It holds 6 reactions and 3 genes.
The model file names no subsystems; reactions are grouped by the subsystem or pathway that their identifiers have in BiGG, VMH, KEGG or MetaCyc, so a group may be only a fragment of its pathway.

reaction | equation | compartment | EC | gene rule | PMID
GLCURS1: Alpha-glucuronidase, de-branching xylan | H2O + Xylan (4 backbone units, 1 glcur side chain) ⇌ D-Glucuronate + Xylotetraose | cytosol | - | - | -
XYLOS1: Exo-xylosidase | 3 H2O + Xylotetraose ⇌ 4 D-Xylose | cytosol | - | WP_027194674.1 or WP_034478524.1 | -
XYLOS2: Exo-xylosidase | 2 H2O + Xylotriose ⇌ 3 D-Xylose | cytosol | - | WP_027194674.1 or WP_034478524.1 | -
XYLOS3: Exo-xylosidase | H2O + Xylobiose ⇌ 2 D-Xylose | cytosol | - | WP_027194674.1 or WP_034478524.1 | -
XYL2e: Xylanase (endo-acting) (extracellular) | H2O + Xylan (12 backbone units, 3 glcur side chain) → Xylan (4 backbone units, 1 glcur side chain) + Xylan (8 backbone units, 2 glcur side chain) | extracellular space | - | WP_027194657.1 | -
XYLe: Xylanase (endo-acting) (extracellular) | H2O + Xylan (8 backbone units, 2 glcur side chain) → 2 Xylan (4 backbone units, 1 glcur side chain) | extracellular space | - | WP_027194657.1 | -